Pathway: Amino sugar and nucleotide sugar metabolism - Acididesulfobacillus acetoxydans
KEGG pathway aacx00520
Organism: Acididesulfobacillus acetoxydans (Prokaryotes > Bacteria > Clostridia > Acididesulfobacillus)
Genes are placed on KEGG's reference pathway by orthology. The organism may not use every step.
Class: Metabolism > Glycan biosynthesis and metabolism

UDP-MurNAc biosynthesis, Fru-6P => UDP-MurNAc (module M00995, complete in this genome)
1) D-Fructose 6-phosphate => D-Glucosamine 6-phosphate. L-Glutamine + D-Fructose 6-phosphate <=> L-Glutamate + D-Glucosamine 6-phosphate (R00768, EC 2.6.1.16). Catalysed by glutamine---fructose-6-phosphate transaminase (isomerizing): DEACI_1006.
2) D-Glucosamine 6-phosphate <=> alpha-D-Glucosamine 1-phosphate. alpha-D-Glucosamine 1-phosphate <=> D-Glucosamine 6-phosphate (R02060, EC 5.4.2.10). Catalysed by phosphoglucosamine mutase: DEACI_1005.
3) alpha-D-Glucosamine 1-phosphate => N-Acetyl-alpha-D-glucosamine 1-phosphate. Acetyl-CoA + alpha-D-Glucosamine 1-phosphate <=> CoA + N-Acetyl-alpha-D-glucosamine 1-phosphate (R05332, EC 2.3.1.157). Catalysed by bifunctional UDP-N-acetylglucosamine pyrophosphorylase / glucosamine-1-phosphate N-acetyltransferase: DEACI_0525.
4) N-Acetyl-alpha-D-glucosamine 1-phosphate => UDP-N-acetyl-alpha-D-glucosamine. UTP + N-Acetyl-alpha-D-glucosamine 1-phosphate <=> Diphosphate + UDP-N-acetyl-alpha-D-glucosamine (R00416, EC 2.7.7.23). Catalysed by bifunctional UDP-N-acetylglucosamine pyrophosphorylase / glucosamine-1-phosphate N-acetyltransferase: DEACI_0525.
5) UDP-N-acetyl-alpha-D-glucosamine => UDP-N-acetyl-3-(1-carboxyvinyl)-D-glucosamine. Phosphoenolpyruvate + UDP-N-acetyl-alpha-D-glucosamine <=> UDP-N-acetyl-3-(1-carboxyvinyl)-D-glucosamine + Orthophosphate (R00660, EC 2.5.1.7). Catalysed by UDP-N-acetylglucosamine 1-carboxyvinyltransferase: DEACI_3708, DEACI_0350.
6) UDP-N-acetyl-3-(1-carboxyvinyl)-D-glucosamine => UDP-N-acetylmuramate. UDP-N-acetylmuramate + NAD+ <=> UDP-N-acetyl-3-(1-carboxyvinyl)-D-glucosamine + NADH + H+ (R03191, EC 1.3.1.98). Catalysed by UDP-N-acetylmuramate dehydrogenase: DEACI_3709. Alternatively: UDP-N-acetylmuramate + NADP+ <=> UDP-N-acetyl-3-(1-carboxyvinyl)-D-glucosamine + NADPH + H+ (R03192, EC 1.3.1.98). Catalysed by UDP-N-acetylmuramate dehydrogenase: DEACI_3709.

UDP-Glc biosynthesis, Glc => UDP-Glc (module M00549, complete in this genome)
1) alpha-D-Glucose => alpha-D-Glucose 6-phosphate. ATP + alpha-D-Glucose <=> ADP + alpha-D-Glucose 6-phosphate (R01786, EC 2.7.1.2). Catalysed by glucokinase: DEACI_0663.
2) alpha-D-Glucose 6-phosphate <=> D-Glucose 1-phosphate. D-Glucose 1-phosphate <=> alpha-D-Glucose 6-phosphate (R00959, EC 5.4.2.2). Catalysed by phosphoglucomutase: DEACI_2489; phosphomannomutase / phosphoglucomutase: DEACI_0887.
3) D-Glucose 1-phosphate <=> UDP-glucose. UTP + D-Glucose 1-phosphate <=> Diphosphate + UDP-glucose (R00289, EC 2.7.7.9). Catalysed by UTP--glucose-1-phosphate uridylyltransferase: DEACI_0267.

GDP-Man biosynthesis, Fru-6P => GDP-Man (module M01000, complete in this genome)
1) D-Fructose 6-phosphate <=> D-Mannose 6-phosphate. D-Mannose 6-phosphate <=> D-Fructose 6-phosphate (R00772, EC 5.3.1.8). Catalysed by mannose-6-phosphate isomerase: DEACI_0763, DEACI_1405; glucose/mannose-6-phosphate isomerase: DEACI_1558; mannose-1-phosphate guanylyltransferase / mannose-6-phosphate isomerase: DEACI_0186.
2) D-Mannose 6-phosphate <=> D-Mannose 1-phosphate (R01818, EC 5.4.2.8). Catalysed by phosphomannomutase / phosphoglucomutase: DEACI_0887.
3) D-Mannose 1-phosphate <=> GDP-mannose. GTP + D-Mannose 1-phosphate <=> Diphosphate + GDP-mannose (R00885, EC 2.7.7.13). Catalysed by mannose-1-phosphate guanylyltransferase: DEACI_0886; mannose-1-phosphate guanylyltransferase / mannose-6-phosphate isomerase: DEACI_0186.

UDP-Gal biosynthesis, Gal => UDP-Gal (module M00554, complete in this genome)
1) alpha-D-Galactose => alpha-D-Galactose 1-phosphate. ATP + alpha-D-Galactose <=> ADP + alpha-D-Galactose 1-phosphate (R01092, EC 2.7.1.6). Catalysed by galactokinase: DEACI_2064.
2) alpha-D-Galactose 1-phosphate <=> UDP-alpha-D-galactose. UDP-glucose + alpha-D-Galactose 1-phosphate <=> D-Glucose 1-phosphate + UDP-alpha-D-galactose (R00955, EC 2.7.7.12). Catalysed by UDPglucose--hexose-1-phosphate uridylyltransferase: DEACI_2063.

Further reactions
- UDP-glucose => UDP-glucuronate. UDP-glucose + H2O + 2 NAD+ <=> UDP-glucuronate + 2 NADH + 2 H+ (R00286, EC 1.1.1.22). Catalysed by UDPglucose 6-dehydrogenase: DEACI_3967.
- UDP-glucose <=> UDP-alpha-D-galactose (R00291, EC 5.1.3.2). Catalysed by UDP-glucose 4-epimerase: DEACI_2065, DEACI_2861, DEACI_3983.
- D-Glucosamine 6-phosphate => D-Fructose 6-phosphate. D-Glucosamine 6-phosphate + H2O <=> D-Fructose 6-phosphate + Ammonia (R00765, EC 3.5.99.6). Catalysed by glucosamine-6-phosphate deaminase: DEACI_2911, DEACI_1403.
- UDP-N-acetyl-alpha-D-glucosamine <=> UDP-N-acetyl-D-mannosamine (R00420, EC 5.1.3.14). Catalysed by UDP-N-acetylglucosamine 2-epimerase (non-hydrolysing): DEACI_0363, DEACI_0992.
- N-Acetyl-D-glucosamine 6-phosphate => D-Glucosamine 6-phosphate. N-Acetyl-D-glucosamine 6-phosphate + H2O <=> D-Glucosamine 6-phosphate + Acetate (R02059, EC 3.5.1.25). Catalysed by N-acetylglucosamine-6-phosphate deacetylase: DEACI_2912, DEACI_1404.
- N-Acetyl-D-glucosamine => N-Acetyl-D-glucosamine 6-phosphate. Protein N(pi)-phospho-L-histidine + N-Acetyl-D-glucosamine <=> Protein histidine + N-Acetyl-D-glucosamine 6-phosphate (R05199, EC 2.7.1.193). Catalysed by N-acetylglucosamine PTS system EIICBA or EIICB component: DEACI_2917.
- N-Acetylmuramic acid 6-phosphate <=> N-Acetyl-D-glucosamine 6-phosphate. (R)-Lactate + N-Acetyl-D-glucosamine 6-phosphate <=> N-Acetylmuramic acid 6-phosphate + H2O (R08555, EC 4.2.1.126). Catalysed by N-acetylmuramic acid 6-phosphate etherase: DEACI_2931.
- alpha-D-Glucose 6-phosphate <=> beta-D-Fructose 6-phosphate (R02740, EC 5.3.1.9). Catalysed by glucose-6-phosphate isomerase: DEACI_1910, DEACI_1406; glucose/mannose-6-phosphate isomerase: DEACI_1558.
- alpha-D-Glucose 6-phosphate <=> D-Fructose 6-phosphate (R13199, EC 5.3.1.9). Catalysed by glucose-6-phosphate isomerase: DEACI_1910, DEACI_1406; glucose/mannose-6-phosphate isomerase: DEACI_1558.
- D-Glucose 1-phosphate <=> ADP-glucose. ATP + D-Glucose 1-phosphate <=> Diphosphate + ADP-glucose (R00948, EC 2.7.7.27). Catalysed by glucose-1-phosphate adenylyltransferase: DEACI_3461, DEACI_3462.
- UDP-glucose => UDP-6-sulfoquinovose. UDP-glucose + Sulfite <=> UDP-6-sulfoquinovose + H2O (R05775, EC 3.13.1.1). Catalysed by UDP-sulfoquinovose synthase: DEACI_1192.

Other genes on the map
- DEACI_0263: UDP-glucose/GDP-mannose dehydrogenase family, NAD binding domain protein [K13015; EC 1.1.1.136]
- DEACI_0260: UDP-N-acetylglucosamine 2-epimerase (non-hydrolysing) [K13019; EC 5.1.3.23]
- DEACI_3976: UDP-glucose 4-epimerase [K15894; EC 4.2.1.115]
- DEACI_3995: 3-deoxy-manno-octulosonate cytidylyltransferase [K18431; EC 2.7.7.82]
- DEACI_0200: GDP-mannose 4,6-dehydratase [K01711; EC 4.2.1.47]
- DEACI_0201: NAD dependent epimerase/dehydratase family [K15856; EC 1.1.1.281]

Modules complete in this genome
- UDP-Glc biosynthesis, Glc => UDP-Glc (M00549)
- UDP-Gal biosynthesis, Gal => UDP-Gal (M00554)
- UDP-GlcNAc biosynthesis, prokaryotes, Fru-6P => UDP-GlcNAc (M00909)
- UDP-MurNAc biosynthesis, Fru-6P => UDP-MurNAc (M00995)
- GDP-Man biosynthesis, Fru-6P => GDP-Man (M01000)
